# beta-Alanine metabolism - Acetohalobium arabaticum
KEGG pathway aar00410
Organism: Acetohalobium arabaticum (Prokaryotes > Bacteria > Clostridia > Acetohalobium)
Genes are placed on KEGG's reference pathway by orthology. The organism may not use every step.
Class: Metabolism > Metabolism of other amino acids

[Reactions]
- beta-Alanine => Pantothenate. ATP + (R)-Pantoate + beta-Alanine <=> AMP + Diphosphate + Pantothenate (R02473, EC 6.3.2.1). Catalysed by pantoate--beta-alanine ligase: Acear_0115.
- L-Aspartate => beta-Alanine. L-Aspartate <=> beta-Alanine + CO2 (R00489, EC 4.1.1.11). Catalysed by aspartate 1-decarboxylase: Acear_0116.
- 5,6-Dihydrouracil <=> Uracil. 5,6-Dihydrouracil + NAD+ <=> Uracil + NADH + H+ (R00977, EC 1.3.1.1). Catalysed by dihydropyrimidine dehydrogenase (NAD+) subunit PreA: Acear_0460.
